Fatty acid biosynthesis - Rhizobium johnstonii
KEGG pathway rle00061
Organism: Rhizobium johnstonii (Prokaryotes > Bacteria > Alphaproteobacteria > Rhizobium)
The steps and any description are KEGG's general ones. This genome's genes are matched to them by orthology.
Class: Metabolism > Lipid metabolism

Fatty acid biosynthesis, elongation (module M00083, complete in this genome)
1. Acetyl-[acyl-carrier protein] + Malonyl-[acyl-carrier protein] => Acetoacetyl-[acp]. Acetyl-[acyl-carrier protein] + Malonyl-[acyl-carrier protein] <=> Acetoacetyl-[acp] + CO2 + Acyl-carrier protein (R04355, EC 2.3.1.179, 2.3.1.41). Catalysed by 3-oxoacyl-[acyl-carrier-protein] synthase I: fabB (RL0117); 3-oxoacyl-[acyl-carrier-protein] synthase II: fabF2 (RL2409), fabF1 (RL1560), fabF2 (RL2815), fabF1 (RL2814).
2. Acetoacetyl-[acp] <=> (3R)-3-Hydroxybutanoyl-[acyl-carrier protein]. (3R)-3-Hydroxybutanoyl-[acyl-carrier protein] + NADP+ <=> Acetoacetyl-[acp] + NADPH + H+ (R04533, EC 1.1.1.100). Catalysed by 3-oxoacyl-[acyl-carrier protein] reductase: fabG (RL1558), pRL120143, pRL120144, pRL120119, RL3854, RL3779, RL1193, pRL90210, pRL110303, pRL80048, RL1456, RL4027, RL4396.
3. (3R)-3-Hydroxybutanoyl-[acyl-carrier protein] <=> But-2-enoyl-[acyl-carrier protein]. (3R)-3-Hydroxybutanoyl-[acyl-carrier protein] <=> But-2-enoyl-[acyl-carrier protein] + H2O (R04428, EC 4.2.1.59). Catalysed by 3-hydroxyacyl-[acyl-carrier protein] dehydratase / trans-2-decenoyl-[acyl-carrier protein] isomerase: fabA (RL0116); 3-hydroxyacyl-[acyl-carrier-protein] dehydratase: fabZ (RL2230), RL2816.
4. But-2-enoyl-[acyl-carrier protein] <=> Butyryl-[acp]. Butyryl-[acp] + NAD+ <=> But-2-enoyl-[acyl-carrier protein] + NADH + H+ (R04429, EC 1.3.1.9). Catalysed by enoyl-[acyl-carrier protein] reductase I: fabI1 (RL0118), fabI2 (RL1011). Alternatively: Butyryl-[acp] + NADP+ <=> But-2-enoyl-[acyl-carrier protein] + NADPH + H+ (R04430, EC 1.3.1.10). Catalysed by enoyl-[acyl-carrier protein] reductase I: fabI1, fabI2.
5. Butyryl-[acp] + Malonyl-[acyl-carrier protein] => 3-Oxohexanoyl-[acp]. Butyryl-[acp] + Malonyl-[acyl-carrier protein] <=> 3-Oxohexanoyl-[acp] + CO2 + Acyl-carrier protein (R04952, EC 2.3.1.179, 2.3.1.41). Catalysed by 3-oxoacyl-[acyl-carrier-protein] synthase I: fabB; 3-oxoacyl-[acyl-carrier-protein] synthase II: fabF2, fabF1.
6. 3-Oxohexanoyl-[acp] <=> (3R)-3-Hydroxyhexanoyl-[acyl-carrier protein]. (3R)-3-Hydroxyhexanoyl-[acyl-carrier protein] + NADP+ <=> 3-Oxohexanoyl-[acp] + NADPH + H+ (R04953, EC 1.1.1.100). Catalysed by 3-oxoacyl-[acyl-carrier protein] reductase: fabG, pRL120143, pRL120144, pRL120119, RL3854, RL3779, RL1193, pRL90210, pRL110303, pRL80048, RL1456, RL4027, RL4396.
7. (3R)-3-Hydroxyhexanoyl-[acyl-carrier protein] <=> trans-Hex-2-enoyl-[acp]. (3R)-3-Hydroxyhexanoyl-[acyl-carrier protein] <=> trans-Hex-2-enoyl-[acp] + H2O (R04954, EC 4.2.1.59). Catalysed by 3-hydroxyacyl-[acyl-carrier protein] dehydratase / trans-2-decenoyl-[acyl-carrier protein] isomerase: fabA; 3-hydroxyacyl-[acyl-carrier-protein] dehydratase: fabZ, RL2816.
8. trans-Hex-2-enoyl-[acp] <=> Hexanoyl-[acp]. Hexanoyl-[acp] + NAD+ <=> trans-Hex-2-enoyl-[acp] + NADH + H+ (R04955, EC 1.3.1.9). Catalysed by enoyl-[acyl-carrier protein] reductase I: fabI1, fabI2. Alternatively: Hexanoyl-[acp] + NADP+ <=> trans-Hex-2-enoyl-[acp] + NADPH + H+ (R04956, EC 1.3.1.10). Catalysed by enoyl-[acyl-carrier protein] reductase I: fabI1, fabI2.
9. Hexanoyl-[acp] + Malonyl-[acyl-carrier protein] => 3-Oxooctanoyl-[acp]. Hexanoyl-[acp] + Malonyl-[acyl-carrier protein] <=> 3-Oxooctanoyl-[acp] + CO2 + Acyl-carrier protein (R04957, EC 2.3.1.179, 2.3.1.41). Catalysed by 3-oxoacyl-[acyl-carrier-protein] synthase I: fabB; 3-oxoacyl-[acyl-carrier-protein] synthase II: fabF2, fabF1.
10. 3-Oxooctanoyl-[acp] <=> (3R)-3-Hydroxyoctanoyl-[acyl-carrier protein]. (3R)-3-Hydroxyoctanoyl-[acyl-carrier protein] + NADP+ <=> 3-Oxooctanoyl-[acp] + NADPH + H+ (R04536, EC 1.1.1.100). Catalysed by 3-oxoacyl-[acyl-carrier protein] reductase: fabG, pRL120143, pRL120144, pRL120119, RL3854, RL3779, RL1193, pRL90210, pRL110303, pRL80048, RL1456, RL4027, RL4396.
11. (3R)-3-Hydroxyoctanoyl-[acyl-carrier protein] <=> trans-Oct-2-enoyl-[acp]. (3R)-3-Hydroxyoctanoyl-[acyl-carrier protein] <=> trans-Oct-2-enoyl-[acp] + H2O (R04537, EC 4.2.1.59). Catalysed by 3-hydroxyacyl-[acyl-carrier protein] dehydratase / trans-2-decenoyl-[acyl-carrier protein] isomerase: fabA; 3-hydroxyacyl-[acyl-carrier-protein] dehydratase: fabZ, RL2816.
12. trans-Oct-2-enoyl-[acp] <=> Octanoyl-[acp]. Octanoyl-[acp] + NAD+ <=> trans-Oct-2-enoyl-[acp] + NADH + H+ (R04958, EC 1.3.1.9). Catalysed by enoyl-[acyl-carrier protein] reductase I: fabI1, fabI2. Alternatively: Octanoyl-[acp] + NADP+ <=> trans-Oct-2-enoyl-[acp] + NADPH + H+ (R04959, EC 1.3.1.10). Catalysed by enoyl-[acyl-carrier protein] reductase I: fabI1, fabI2.
13. Octanoyl-[acp] + Malonyl-[acyl-carrier protein] => 3-Oxodecanoyl-[acp]. Octanoyl-[acp] + Malonyl-[acyl-carrier protein] <=> 3-Oxodecanoyl-[acp] + CO2 + Acyl-carrier protein (R04960, EC 2.3.1.179, 2.3.1.41). Catalysed by 3-oxoacyl-[acyl-carrier-protein] synthase I: fabB; 3-oxoacyl-[acyl-carrier-protein] synthase II: fabF2, fabF1.
14. 3-Oxodecanoyl-[acp] <=> (3R)-3-Hydroxydecanoyl-[acyl-carrier protein]. (3R)-3-Hydroxydecanoyl-[acyl-carrier protein] + NADP+ <=> 3-Oxodecanoyl-[acp] + NADPH (R04534, EC 1.1.1.100). Catalysed by 3-oxoacyl-[acyl-carrier protein] reductase: fabG, pRL120143, pRL120144, pRL120119, RL3854, RL3779, RL1193, pRL90210, pRL110303, pRL80048, RL1456, RL4027, RL4396.
15. (3R)-3-Hydroxydecanoyl-[acyl-carrier protein] <=> trans-Dec-2-enoyl-[acp]. (3R)-3-Hydroxydecanoyl-[acyl-carrier protein] <=> trans-Dec-2-enoyl-[acp] + H2O (R04535, EC 4.2.1.59). Catalysed by 3-hydroxyacyl-[acyl-carrier protein] dehydratase / trans-2-decenoyl-[acyl-carrier protein] isomerase: fabA; 3-hydroxyacyl-[acyl-carrier-protein] dehydratase: fabZ, RL2816.
16. trans-Dec-2-enoyl-[acp] <=> Decanoyl-[acp]. Decanoyl-[acp] + NAD+ <=> trans-Dec-2-enoyl-[acp] + NADH + H+ (R04961, EC 1.3.1.9). Catalysed by enoyl-[acyl-carrier protein] reductase I: fabI1, fabI2. Alternatively: Decanoyl-[acp] + NADP+ <=> trans-Dec-2-enoyl-[acp] + NADPH + H+ (R04962, EC 1.3.1.10). Catalysed by enoyl-[acyl-carrier protein] reductase I: fabI1, fabI2.
17. Decanoyl-[acp] + Malonyl-[acyl-carrier protein] => 3-Oxododecanoyl-[acp]. Decanoyl-[acp] + Malonyl-[acyl-carrier protein] <=> 3-Oxododecanoyl-[acp] + CO2 + Acyl-carrier protein (R04963, EC 2.3.1.179, 2.3.1.41). Catalysed by 3-oxoacyl-[acyl-carrier-protein] synthase I: fabB; 3-oxoacyl-[acyl-carrier-protein] synthase II: fabF2, fabF1.
18. 3-Oxododecanoyl-[acp] <=> (3R)-3-Hydroxydodecanoyl-[acyl-carrier protein]. (3R)-3-Hydroxydodecanoyl-[acyl-carrier protein] + NADP+ <=> 3-Oxododecanoyl-[acp] + NADPH + H+ (R04964, EC 1.1.1.100). Catalysed by 3-oxoacyl-[acyl-carrier protein] reductase: fabG, pRL120143, pRL120144, pRL120119, RL3854, RL3779, RL1193, pRL90210, pRL110303, pRL80048, RL1456, RL4027, RL4396.
19. (3R)-3-Hydroxydodecanoyl-[acyl-carrier protein] <=> trans-Dodec-2-enoyl-[acp]. (3R)-3-Hydroxydodecanoyl-[acyl-carrier protein] <=> trans-Dodec-2-enoyl-[acp] + H2O (R04965, EC 4.2.1.59). Catalysed by 3-hydroxyacyl-[acyl-carrier protein] dehydratase / trans-2-decenoyl-[acyl-carrier protein] isomerase: fabA; 3-hydroxyacyl-[acyl-carrier-protein] dehydratase: fabZ, RL2816.
20. trans-Dodec-2-enoyl-[acp] <=> Dodecanoyl-[acyl-carrier protein]. Dodecanoyl-[acyl-carrier protein] + NAD+ <=> trans-Dodec-2-enoyl-[acp] + NADH + H+ (R04724, EC 1.3.1.9). Catalysed by enoyl-[acyl-carrier protein] reductase I: fabI1, fabI2. Alternatively: Dodecanoyl-[acyl-carrier protein] + NADP+ <=> trans-Dodec-2-enoyl-[acp] + NADPH + H+ (R04725, EC 1.3.1.10). Catalysed by enoyl-[acyl-carrier protein] reductase I: fabI1, fabI2.
21. Dodecanoyl-[acyl-carrier protein] + Malonyl-[acyl-carrier protein] => 3-Oxotetradecanoyl-[acp]. Dodecanoyl-[acyl-carrier protein] + Malonyl-[acyl-carrier protein] <=> 3-Oxotetradecanoyl-[acp] + CO2 + Acyl-carrier protein (R04726, EC 2.3.1.179, 2.3.1.41). Catalysed by 3-oxoacyl-[acyl-carrier-protein] synthase I: fabB; 3-oxoacyl-[acyl-carrier-protein] synthase II: fabF2, fabF1.
22. 3-Oxotetradecanoyl-[acp] <=> (3R)-3-Hydroxytetradecanoyl-[acyl-carrier protein]. (3R)-3-Hydroxytetradecanoyl-[acyl-carrier protein] + NADP+ <=> 3-Oxotetradecanoyl-[acp] + NADPH + H+ (R04566, EC 1.1.1.100). Catalysed by 3-oxoacyl-[acyl-carrier protein] reductase: fabG, pRL120143, pRL120144, pRL120119, RL3854, RL3779, RL1193, pRL90210, pRL110303, pRL80048, RL1456, RL4027, RL4396.
23. (3R)-3-Hydroxytetradecanoyl-[acyl-carrier protein] <=> trans-Tetradec-2-enoyl-[acp]. (3R)-3-Hydroxytetradecanoyl-[acyl-carrier protein] <=> trans-Tetradec-2-enoyl-[acp] + H2O (R04568, EC 4.2.1.59). Catalysed by 3-hydroxyacyl-[acyl-carrier protein] dehydratase / trans-2-decenoyl-[acyl-carrier protein] isomerase: fabA; 3-hydroxyacyl-[acyl-carrier-protein] dehydratase: fabZ, RL2816.
24. trans-Tetradec-2-enoyl-[acp] <=> Tetradecanoyl-[acp]. Tetradecanoyl-[acp] + NAD+ <=> trans-Tetradec-2-enoyl-[acp] + NADH + H+ (R04966, EC 1.3.1.9). Catalysed by enoyl-[acyl-carrier protein] reductase I: fabI1, fabI2. Alternatively: Tetradecanoyl-[acp] + NADP+ <=> trans-Tetradec-2-enoyl-[acp] + NADPH + H+ (R04967, EC 1.3.1.10). Catalysed by enoyl-[acyl-carrier protein] reductase I: fabI1, fabI2.
25. Tetradecanoyl-[acp] + Malonyl-[acyl-carrier protein] => 3-Oxohexadecanoyl-[acp]. Tetradecanoyl-[acp] + Malonyl-[acyl-carrier protein] <=> 3-Oxohexadecanoyl-[acp] + CO2 + Acyl-carrier protein (R04968, EC 2.3.1.179, 2.3.1.41). Catalysed by 3-oxoacyl-[acyl-carrier-protein] synthase I: fabB; 3-oxoacyl-[acyl-carrier-protein] synthase II: fabF2, fabF1.
26. 3-Oxohexadecanoyl-[acp] <=> (3R)-3-Hydroxypalmitoyl-[acyl-carrier protein]. (3R)-3-Hydroxypalmitoyl-[acyl-carrier protein] + NADP+ <=> 3-Oxohexadecanoyl-[acp] + NADPH + H+ (R04543, EC 1.1.1.100). Catalysed by 3-oxoacyl-[acyl-carrier protein] reductase: fabG, pRL120143, pRL120144, pRL120119, RL3854, RL3779, RL1193, pRL90210, pRL110303, pRL80048, RL1456, RL4027, RL4396.
27. (3R)-3-Hydroxypalmitoyl-[acyl-carrier protein] <=> trans-Hexadec-2-enoyl-[acp]. (3R)-3-Hydroxypalmitoyl-[acyl-carrier protein] <=> trans-Hexadec-2-enoyl-[acp] + H2O (R04544, EC 4.2.1.59). Catalysed by 3-hydroxyacyl-[acyl-carrier protein] dehydratase / trans-2-decenoyl-[acyl-carrier protein] isomerase: fabA; 3-hydroxyacyl-[acyl-carrier-protein] dehydratase: fabZ, RL2816.
28. trans-Hexadec-2-enoyl-[acp] <=> Hexadecanoyl-[acp]. Hexadecanoyl-[acp] + NAD+ <=> trans-Hexadec-2-enoyl-[acp] + NADH + H+ (R04969, EC 1.3.1.9). Catalysed by enoyl-[acyl-carrier protein] reductase I: fabI1, fabI2. Alternatively: Hexadecanoyl-[acp] + NADP+ <=> trans-Hexadec-2-enoyl-[acp] + NADPH + H+ (R04970, EC 1.3.1.10). Catalysed by enoyl-[acyl-carrier protein] reductase I: fabI1, fabI2.

Fatty acid biosynthesis, initiation (module M00082, complete in this genome)
1. Acetyl-CoA <=> Malonyl-CoA. ATP + Acetyl-CoA + HCO3- <=> ADP + Orthophosphate + Malonyl-CoA (R00742, EC 6.4.1.2). Catalysed by acetyl-CoA carboxylase, biotin carboxylase subunit: accC1 (RL2088), accC3 (pRL120152), accC2 (pRL100436); acetyl-CoA carboxylase carboxyl transferase subunit alpha: accA (RL4355); acetyl-CoA carboxylase carboxyl transferase subunit beta: RL0023; acetyl-CoA carboxylase biotin carboxyl carrier protein: accB2 (pRL100437), accB1 (RL2089).
2. Malonyl-CoA => Malonyl-[acyl-carrier protein]. Malonyl-CoA + Acyl-carrier protein <=> CoA + Malonyl-[acyl-carrier protein] (R01626, EC 2.3.1.39). Catalysed by [acyl-carrier-protein] S-malonyltransferase: fabD (RL1557).
3. From the substrate of step 1: Acetyl-CoA => Acetyl-[acyl-carrier protein]. Reaction R01624. No gene is listed for this step.
4. Acetyl-[acyl-carrier protein] + Malonyl-[acyl-carrier protein] => Acetoacetyl-[acp]. Reaction R04355 (fabB, fabF2, fabF1), as in step 1 of module M00083.
  Alternative to steps 3-4: Acetyl-CoA + Malonyl-[acyl-carrier protein] => Acetoacetyl-[acp]. Acetyl-CoA + Malonyl-[acyl-carrier protein] <=> Acetoacetyl-[acp] + CoA + CO2 (R10707, EC 2.3.1.180). Catalysed by 3-oxoacyl-[acyl-carrier-protein] synthase III: fabH (RL1639).

Further reactions
  Hexadecanoic acid => Palmitoyl-CoA. ATP + Hexadecanoic acid + CoA <=> AMP + Palmitoyl-CoA + Diphosphate (R01280, EC 6.2.1.3). Catalysed by long-chain-fatty-acid---CoA ligase: fadD (RL0505).
  Acyl-[acyl-carrier protein] + Malonyl-[acyl-carrier protein] => 3-Oxoacyl-[acyl-carrier protein]. Acyl-[acyl-carrier protein] + Malonyl-[acyl-carrier protein] <=> 3-Oxoacyl-[acyl-carrier protein] + CO2 + Acyl-carrier protein (R02768, EC 2.3.1.179, 2.3.1.41). Catalysed by 3-oxoacyl-[acyl-carrier-protein] synthase I: fabB; 3-oxoacyl-[acyl-carrier-protein] synthase II: fabF2, fabF1.
  3-Oxoacyl-[acyl-carrier protein] <=> (3R)-3-Hydroxyacyl-[acyl-carrier protein]. (3R)-3-Hydroxyacyl-[acyl-carrier protein] + NADP+ <=> 3-Oxoacyl-[acyl-carrier protein] + NADPH + H+ (R02767, EC 1.1.1.100). Catalysed by 3-oxoacyl-[acyl-carrier protein] reductase: fabG, pRL120143, pRL120144, pRL120119, RL3854, RL3779, RL1193, pRL90210, pRL110303, pRL80048, RL1456, RL4027, RL4396.
  (3R)-3-Hydroxyacyl-[acyl-carrier protein] <=> trans-2,3-Dehydroacyl-[acyl-carrier protein]. (3R)-3-Hydroxyacyl-[acyl-carrier protein] <=> trans-2,3-Dehydroacyl-[acyl-carrier protein] + H2O (R10208, EC 4.2.1.59). Catalysed by 3-hydroxyacyl-[acyl-carrier protein] dehydratase / trans-2-decenoyl-[acyl-carrier protein] isomerase: fabA; 3-hydroxyacyl-[acyl-carrier-protein] dehydratase: fabZ, RL2816.
  trans-2,3-Dehydroacyl-[acyl-carrier protein] <=> Acyl-[acyl-carrier protein]. Acyl-[acyl-carrier protein] + NAD+ <=> trans-2,3-Dehydroacyl-[acyl-carrier protein] + NADH + H+ (R01403, EC 1.3.1.9). Catalysed by enoyl-[acyl-carrier protein] reductase I: fabI1, fabI2.
  trans-2,3-Dehydroacyl-[acyl-carrier protein] <=> Acyl-[acyl-carrier protein]. Acyl-[acyl-carrier protein] + NADP+ <=> trans-2,3-Dehydroacyl-[acyl-carrier protein] + NADPH + H+ (R01404, EC 1.3.1.10). Catalysed by enoyl-[acyl-carrier protein] reductase I: fabI1, fabI2.
  Hexadecanoyl-[acp] + Malonyl-[acyl-carrier protein] => 3-Oxostearoyl-[acp]. Hexadecanoyl-[acp] + Malonyl-[acyl-carrier protein] <=> 3-Oxostearoyl-[acp] + Acyl-carrier protein + CO2 (R07762, EC 2.3.1.179, 2.3.1.41). Catalysed by 3-oxoacyl-[acyl-carrier-protein] synthase I: fabB; 3-oxoacyl-[acyl-carrier-protein] synthase II: fabF2, fabF1.
  3-Oxostearoyl-[acp] <=> (3R)-3-Hydroxyoctadecanoyl-[acyl-carrier protein]. 3-Oxostearoyl-[acp] + NADPH + H+ <=> (3R)-3-Hydroxyoctadecanoyl-[acyl-carrier protein] + NADP+ (R07763, EC 1.1.1.100). Catalysed by 3-oxoacyl-[acyl-carrier protein] reductase: fabG, pRL120143, pRL120144, pRL120119, RL3854, RL3779, RL1193, pRL90210, pRL110303, pRL80048, RL1456, RL4027, RL4396.
  (3R)-3-Hydroxyoctadecanoyl-[acyl-carrier protein] <=> (2E)-Octadecenoyl-[acp]. (3R)-3-Hydroxyoctadecanoyl-[acyl-carrier protein] <=> (2E)-Octadecenoyl-[acp] + H2O (R07764, EC 2.3.1.-, 4.2.1.-). Catalysed by 3-hydroxyacyl-[acyl-carrier-protein] dehydratase: fabZ, RL2816.
  (2E)-Octadecenoyl-[acp] <=> Octadecanoyl-[acyl-carrier protein]. (2E)-Octadecenoyl-[acp] + NADH + H+ <=> Octadecanoyl-[acyl-carrier protein] + NAD+ (R07765, EC 1.3.1.9). Catalysed by enoyl-[acyl-carrier protein] reductase I: fabI1, fabI2.
  trans-Dec-2-enoyl-[acp] <=> cis-Dec-3-enoyl-[acp] (R07639, EC 5.3.3.14). Catalysed by 3-hydroxyacyl-[acyl-carrier protein] dehydratase / trans-2-decenoyl-[acyl-carrier protein] isomerase: fabA.
  Long-chain fatty acid => Long-chain acyl-CoA. ATP + Long-chain fatty acid + CoA <=> AMP + Diphosphate + Long-chain acyl-CoA (R00390, EC 6.2.1.3). Catalysed by long-chain-fatty-acid---CoA ligase: fadD.

Other genes on the map
  acpP (RL1559): putative acyl carrier protein (fatty acid synthase acyl carrier protein) [K02078]

Modules complete in this genome
  beta-Oxidation, acyl-CoA synthesis (M00086)
  Fatty acid biosynthesis, initiation (M00082)
  Fatty acid biosynthesis, elongation (M00083)
